One subsystem of Gemmobacter-aquarius (paromita98/RECONSTRUCTION-OF-GENOME-SCALE-METABOLIC-MODEL), a genome-scale metabolic model of Paragemmobacter aquarius: 10 reactions and 5 genes.

- 3-Hydroxypropanoyl-CoA <=> H2O + Acrylyl-CoA in the cytosol. 3-Hydroxypropionyl-CoA hydro-lyase (EC 4.2.1.17), encoded by NZ_CP028918_1_3273665_3275830.
- H2O + 3-Hydroxypropanoyl-CoA => 2 H+ + CoA + Hydracrylic acid in the cytosol. rxn02260 (EC 3.1.2.4), encoded by NZ_CP028918_1_3692708_3693487.
- NAD + Hydracrylic acid <=> H+ + NADH + 3-Oxopropanoate in the cytosol. 3-hydroxypropanoate:NAD+ oxidoreductase (EC 1.1.1.59), encoded by NZ_CP028918_1_2452290_2450629 or NZ_CP028918_1_3247851_3246253.
- NAD + CoA + 3-Oxopropanoate => CO2 + NADH + Acetyl-CoA in the cytosol. 3-Oxopropanoate:NAD+ oxidoreductase (decarboxylating, CoA-acetylating) (EC 1.2.1.18), encoded by NZ_CP028918_1_1631166_1629670.
- NADP + CoA + 3-Oxopropanoate => CO2 + NADPH + Acetyl-CoA in the cytosol. 3-Oxopropanoate:NADP+ oxidoreductase (decarboxylating, CoA-acetylating) (EC 1.2.1.18), encoded by NZ_CP028918_1_1631166_1629670.
- NADP + CoA + 3-Oxopropanoate <=> H+ + NADPH + Malonyl-CoA in the cytosol. 3-oxopropanoate:NADP+ oxidoreductase (CoA-malonylating) (EC 1.2.1.18), encoded by NZ_CP028918_1_1631166_1629670.
- H2O + 3-Hydroxypropanoyl-CoA => 2 H+ + CoA + Hydracrylic acid in the cytosol. rxn02261 (EC 3.1.2.4), encoded by NZ_CP028918_1_3692708_3693487.
- H2O + 3-Hydroxyisobutyryl-CoA => 2 H+ + CoA + 3-Hydroxyisobutyrate in the cytosol. 3-Hydroxy-2-methylpropanoyl-CoA hydrolase (EC 3.1.2.4), encoded by NZ_CP028918_1_3692708_3693487.
- H2O + (S)-3-Hydroxyisobutyryl-CoA => H+ + CoA + 3-Hydroxyisobutyrate in the cytosol. (S)-3-Hydroxyisobutyryl-CoA hydrolase (EC 3.1.2.4), encoded by NZ_CP028918_1_3692708_3693487.
- H2O + 3-Hydroxyisobutyryl-CoA => 2 H+ + CoA + (2R)-3-hydroxy-2-methylpropanoate in the cytosol. 3-Hydroxy-2-methylpropanoyl-CoA hydrolase (EC 3.1.2.4), encoded by NZ_CP028918_1_3692708_3693487.

Subsystem: acrylate degradation